Organism: Humulus lupulus var. lupulus

Inferred computationally, by protein orthology, from the curated rice pathway; names of forms and residue numbers follow that pathway's proteins.

Steps:

Reaction 1: Lysine decarboxylase
Equation: L-Lys -> CO2 + cadaverine
Compartment: cytosol
Enzyme or catalyst: adenosinemethionine decarboxylase with lysine decarboxylase activity, lysine decarboxylase activity (EC 4.1.1.18)
Where:
  L-Lys = L-lysinium(1+)
  adenosinemethionine decarboxylase with lysine decarboxylase activity = any of Homologues of adenosinemethionine decarboxylase (LOC_Os04g42090), Homologues of adenosinemethionine decarboxylase (LOC_Os09g25625)
  Homologues of adenosinemethionine decarboxylase (LOC_Os04g42090) = any of HUMLU_pri_010041F.g1.t1, HUMLU_pri_000113F.g67.t1
  Homologues of adenosinemethionine decarboxylase (LOC_Os09g25625) = any of HUMLU_pri_010041F.g1.t1, HUMLU_pri_000113F.g67.t1

Participating genes (2): HUMLU_pri_000113F.g67.t1, HUMLU_pri_010041F.g1.t1

These steps make up the pathway: Lysine degradation I
Plant Reactome R-HLP-1119446; GO: L-lysine catabolic process (GO:0019477)

Parent pathway: Amino acid catabolism